Organism: Planctopirus limnophila DSM 3776, genome GCF_000092105.1 (Planctomycetota); 10 of 12 orthologous groups of one pathway present.

- CpaA, Flp/Tad pilus assembly peptidase CpaA/TadV (COG4960): PLIM_RS04210 (WP_013109072.1, 183 aa), PLIM_RS22735 (WP_013110080.1, 218 aa)
- CpaB, Flp/Tad pilus assembly protein CpaB/RcpC (COG3745): PLIM_RS04205 (WP_196349526.1, 388 aa), PLIM_RS09425 (WP_013110078.1, 334 aa)
- CpaC, Flp/Tad pilus assembly secretin CpaC/RcpA (COG4964): PLIM_RS04200 (WP_013109070.1, 622 aa), PLIM_RS19750 (WP_013112082.1, 772 aa)
- CpaE, Flp/Tad pilus assembly ATPase CpaE/TadZ, contains N-terminal REC/TadZ_N domain (COG4963): PLIM_RS04195 (WP_013109069.1, 406 aa)
- CpaF, Flp/Tad pilus assembly ATPase CpaF/TadA (COG4962): PLIM_RS09415 (WP_230849434.1, 437 aa), PLIM_RS09945 (WP_013110179.1, 442 aa)
- Flp, Flp/Tad pilus pilin protein Flp (COG3847): PLIM_RS04220 (WP_013109074.1, 57 aa), PLIM_RS23115 (WP_013111385.1, 184 aa), PLIM_RS23590 (WP_013109150.1, 57 aa)
- TadB, Flp/Tad pilus assembly platform protein TadB (COG4965): PLIM_RS09410 (WP_013110075.1, 285 aa), PLIM_RS09940 (WP_013110178.1, 321 aa)
- TadC, Flp/Tad pilus assembly platform protein TadC (COG2064): PLIM_RS09405 (WP_013110074.1, 426 aa), PLIM_RS09935 (WP_013110177.1, 312 aa)
- TadD, Flp/Tad pilus assembly pilotin TadD, contains TPR repeats (COG5010): PLIM_RS01220 (WP_013108522.1, 107 aa), PLIM_RS11260 (WP_013110445.1, 442 aa), PLIM_RS17250 (WP_013111598.1, 949 aa), PLIM_RS20450 (WP_013112219.1, 716 aa)
- TadE, Flp/Tad pilus assembly protein TadE/TadG (TadG includes C-terminal von Willebrand factor A (vWFA) domain) (COG4961): PLIM_RS01125 (WP_081440166.1, 143 aa), PLIM_RS23410 (WP_013112362.1, 145 aa)
Not found in this genome: RcpB (COG6008), TadF (COG6007)

Pathway or system: Flp/Tad pili.
